Lysine metabolism in Prauserella rugosa NRRL B 2295
Subsystem of EMBL GEMs Prauserella rugosa NRRL B 2295, a genome-scale metabolic model of Prauserella rugosa NRRL B 2295. It holds 6 reactions and 6 genes.
The model file names no subsystems; reactions are grouped by the subsystem or pathway that their identifiers have in BiGG, VMH, KEGG or MetaCyc, so a group may be only a fragment of its pathway.

- L-Lysine + O2 -> CO2 + H+ + H2O + 5-Aminopentanamide in the cytosol. Lysine oxygenase (EC 1.13.12.2), encoded by WP_030533661.1.
- H2O + 5-Aminopentanamide -> 5-Aminopentanoate + Ammonia in the cytosol. APENTAMAH (EC 3.5.1.30), encoded by WP_030531838.1.
- 2-Oxoglutarate + 5-Aminopentanoate <-> L-Glutamate + 5-Oxopentanoate in the cytosol. 5-aminopentanoate:2-oxoglutarate aminotransferase (EC 2.6.1.48), encoded by WP_030533068.1.
- H2O + NAD+ + 5-Oxopentanoate -> 2 H+ + NADH + Glutarate in the cytosol. Glutarate-semialdehyde:NAD+ oxidoreductase (EC 1.2.1.20), encoded by WP_009156738.1 or WP_030533067.1.
- ATP + CoA + Glutarate -> ADP + Phosphate + Glutaryl-CoA in the cytosol. Glutaryl-CoA synthetase (EC 6.2.1.6), no gene assigned.
- FAD + H+ + Glutaryl-CoA -> Crotonoyl-CoA + CO2 + FADH2 in the cytosol. Glutaryl-CoA dehydrogenase (citosol) (EC 1.3.99.7), encoded by WP_030530422.1.

Genes: WP_030531838.1, WP_030533068.1, WP_030530422.1, WP_030533661.1, WP_009156738.1, WP_030533067.1